MapMan bin: RNA biosynthesis > transcriptional regulation > bZIP  transcription factor superfamily > TGA transcription factor activity > transcription factor (TGA)
Species: Malus domestica
Database: MapMan bin assignment (PLAZA 5.0)
Identifier: 15.5.4.4.1
Parent bin: RNA biosynthesis > transcriptional regulation > bZIP  transcription factor superfamily > TGA transcription factor activity

Genes assigned to this bin (14):
- MD03G1143600
- MD13G1044600
- MD12G1096400
- MD14G1062300
- MD07G1047300
- MD15G1330400
- MD15G1360600
- MD12G1061900
- MD08G1174200
- MD14G1089200
- MD02G1279400
- MD11G1164300
- MD16G1046000
- MD01G1021600
